CTP biosynthesis via de novo pathway in Rhizopus stolonifer

Class: Pyrimidine metabolism. Proteins placed by automatic annotation (unreviewed entries).

Sub-pathway: CTP from UDP
Step 2 of 2: CTP synthase (glutamine hydrolyzing) (EC 6.3.4.2). Genes: URA7_3 (CU098_007415, A0A367JAZ9), URA7_4 (CU098_012261, A0A367KPB9), URA7_2 (CU098_004379, A0A367KXE0)
  UTP + L-glutamine + ATP + H2O = CTP + L-glutamate + ADP + phosphate + 2 H(+) [RHEA:26426]
